Starch and sucrose metabolism - Nitrosarchaeum sp. AC2
KEGG pathway nic00500
Organism: Nitrosarchaeum sp. AC2 (Prokaryotes > Archaea > Nitrososphaerota > Nitrosarchaeum)
Derived from the reference map by orthology, which does not show that the pathway is active here.
Class: Metabolism > Carbohydrate metabolism

Reactions
* D-Glucose 1-phosphate <=> D-Glucose 6-phosphate (R08639, EC 5.4.2.2). Catalysed by phosphomannomutase / phosphoglucomutase: glmM (DSQ20_01360).
* D-Glucose 1-phosphate => CDP-glucose. CTP + D-Glucose 1-phosphate <=> Diphosphate + CDP-glucose (R00956, EC 2.7.7.33). Catalysed by glucose-1-phosphate cytidylyltransferase: rfbF (DSQ20_00865).
* D-Glucose 6-phosphate <=> D-Fructose 6-phosphate (R00771, EC 5.3.1.9). Catalysed by glucose/mannose-6-phosphate isomerase: DSQ20_00970.
* D-Fructose => D-Fructose 6-phosphate. ATP + D-Fructose <=> ADP + D-Fructose 6-phosphate (R00760, EC 2.7.1.4). Catalysed by fructokinase: DSQ20_09185.
